Organism: Pedobacter polaris. Proteins placed by automatic annotation (unreviewed entries).

Sub-pathway: XMP from IMP
Step 1 of 1: IMP dehydrogenase (EC 1.1.1.205). Genes: guaB (FA048_10415, A0A4U1CU00)
  IMP + NAD(+) + H2O = XMP + NADH + H(+) [RHEA:11708]

Pathway: XMP biosynthesis via de novo pathway (purine metabolism) in Pedobacter polaris.
